# Cc07_g05080 targets

Organism: Coffea canephora
Source: PlantRegMap
Method: promoter scan with the factor's binding motif, no further support

Genes with the motif in their promoter (842):
Cc00_g00320, Cc00_g00590, Cc00_g00770, Cc00_g00810, Cc00_g00990, Cc00_g01030, Cc00_g01150, Cc00_g01380, Cc00_g01920, Cc00_g03090, Cc00_g03650, Cc00_g03760, Cc00_g03920, Cc00_g03940, Cc00_g04050, Cc00_g04340, Cc00_g05130, Cc00_g05690, Cc00_g05770, Cc00_g05960, Cc00_g06010, Cc00_g06480, Cc00_g06790, Cc00_g07050, Cc00_g07370,
Cc00_g07580, Cc00_g08250, Cc00_g08500, Cc00_g08560, Cc00_g08650, Cc00_g08760, Cc00_g10060, Cc00_g10110, Cc00_g10450, Cc00_g11300, Cc00_g11390, Cc00_g11830, Cc00_g12440, Cc00_g12510, Cc00_g13320, Cc00_g14320, Cc00_g14890, Cc00_g15070, Cc00_g15170, Cc00_g15480, Cc00_g16010, Cc00_g16110, Cc00_g16160, Cc00_g16170, Cc00_g16200,
Cc00_g16210, Cc00_g16960, Cc00_g18690, Cc00_g18960, Cc00_g19380, Cc00_g19430, Cc00_g19600, Cc00_g19780, Cc00_g19940, Cc00_g20150, Cc00_g20190, Cc00_g20250, Cc00_g20290, Cc00_g21540, Cc00_g22240, Cc00_g22520, Cc00_g22710, Cc00_g23540, Cc00_g23600, Cc00_g23950, Cc00_g24140, Cc00_g24560, Cc00_g24570, Cc00_g24590, Cc00_g25540,
Cc00_g25880, Cc00_g26120, Cc00_g26160, Cc00_g26180, Cc00_g26370, Cc00_g26740, Cc00_g26750, Cc00_g26830, Cc00_g26840, Cc00_g26900, Cc00_g27080, Cc00_g27700, Cc00_g28470, Cc00_g29240, Cc00_g29530, Cc00_g30030, Cc00_g30580, Cc00_g30810, Cc00_g31480, Cc00_g31820, Cc00_g32370, Cc00_g32500, Cc00_g32930, Cc00_g33200, Cc00_g33220,
Cc00_g33440, Cc00_g33610, Cc00_g34080, Cc00_g34100, Cc00_g34460, Cc00_g34610, Cc00_g34830, Cc00_g35010, Cc00_g35420, Cc00_g35530, Cc00_g35580, Cc01_g00170, Cc01_g00280, Cc01_g00650, Cc01_g01880, Cc01_g01890, Cc01_g02040, Cc01_g02120, Cc01_g02980, Cc01_g04960, Cc01_g05180, Cc01_g05510, Cc01_g05540, Cc01_g05740, Cc01_g05760,
Cc01_g05970, Cc01_g06120, Cc01_g06190, Cc01_g06320, Cc01_g06450, Cc01_g06550, Cc01_g07540, Cc01_g07810, Cc01_g08950, Cc01_g09020, Cc01_g09060, Cc01_g09190, Cc01_g09500, Cc01_g10060, Cc01_g10350, Cc01_g10700, Cc01_g10750, Cc01_g11290, Cc01_g11440, Cc01_g12190, Cc01_g12210, Cc01_g12500, Cc01_g12590, Cc01_g12960, Cc01_g13220,
Cc01_g13590, Cc01_g13620, Cc01_g13730, Cc01_g13880, Cc01_g14190, Cc01_g14540, Cc01_g14640, Cc01_g14660, Cc01_g14870, Cc01_g14910, Cc01_g15210, Cc01_g15230, Cc01_g15240, Cc01_g15270, Cc01_g15640, Cc01_g16310, Cc01_g16380, Cc01_g16760, Cc01_g17150, Cc01_g17320, Cc01_g17380, Cc01_g17640, Cc01_g17770, Cc01_g17790, Cc01_g17920,
Cc01_g17970, Cc01_g18010, Cc01_g18030, Cc01_g18160, Cc01_g18250, Cc01_g18280, Cc01_g18730, Cc01_g18950, Cc01_g19030, Cc01_g19130, Cc01_g19360, Cc01_g19380, Cc01_g19640, Cc01_g19740, Cc01_g20170, Cc01_g20260, Cc01_g20800, Cc01_g21050, Cc01_g21170, Cc01_g21600, Cc01_g21880, Cc02_g00210, Cc02_g00260, Cc02_g00330, Cc02_g00340,
Cc02_g00480, Cc02_g00650, Cc02_g00970, Cc02_g01010, Cc02_g01330, Cc02_g01520, Cc02_g01610, Cc02_g01670, Cc02_g01700, Cc02_g01910, Cc02_g02000, Cc02_g02130, Cc02_g02290, Cc02_g02410, Cc02_g02550, Cc02_g02770, Cc02_g03230, Cc02_g03370, Cc02_g03420, Cc02_g03620, Cc02_g03660, Cc02_g03870, Cc02_g03930, Cc02_g04030, Cc02_g04550,
Cc02_g04640, Cc02_g04980, Cc02_g05170, Cc02_g05340, Cc02_g05410, Cc02_g05560, Cc02_g05960, Cc02_g06000, Cc02_g06110, Cc02_g06340, Cc02_g06490, Cc02_g06550, Cc02_g06750, Cc02_g06830, Cc02_g06920, Cc02_g07050, Cc02_g07070, Cc02_g07200, Cc02_g07230, Cc02_g07600, Cc02_g08020, Cc02_g08080, Cc02_g08490, Cc02_g08500, Cc02_g08660,
Cc02_g08920, Cc02_g09110, Cc02_g09900, Cc02_g09920, Cc02_g10560, Cc02_g11000, Cc02_g11830, Cc02_g12200, Cc02_g12470, Cc02_g12570, Cc02_g13430, Cc02_g13470, Cc02_g13680, Cc02_g13740, Cc02_g13850, Cc02_g14130, Cc02_g14140, Cc02_g14160, Cc02_g14170, Cc02_g15040, Cc02_g15450, Cc02_g15810, Cc02_g15900, Cc02_g16800, Cc02_g16850,
Cc02_g17020, Cc02_g17160, Cc02_g17630, Cc02_g18380, Cc02_g18780, Cc02_g18800, Cc02_g18940, Cc02_g18970, Cc02_g19000, Cc02_g19060, Cc02_g19530, Cc02_g19620, Cc02_g21060, Cc02_g21120, Cc02_g21790, Cc02_g21970, Cc02_g22010, Cc02_g22170, Cc02_g22410, Cc02_g23380, Cc02_g23760, Cc02_g24590, Cc02_g24930, Cc02_g25180, Cc02_g25540,
Cc02_g25640, Cc02_g26010, Cc02_g26210, Cc02_g26720, Cc02_g26930, Cc02_g27050, Cc02_g27820, Cc02_g28690, Cc02_g29150, Cc02_g29330, Cc02_g29410, Cc02_g29870, Cc02_g30100, Cc02_g30370, Cc02_g30490, Cc02_g31040, Cc02_g31610, Cc02_g32000, Cc02_g33320, Cc02_g33430, Cc02_g33930, Cc02_g34200, Cc02_g34280, Cc02_g34580, Cc02_g34600,
Cc02_g34610, Cc02_g35610, Cc02_g35940, Cc02_g36110, Cc02_g36570, Cc02_g36640, Cc02_g36690, Cc02_g37180, Cc02_g37950, Cc02_g38210, Cc02_g38330, Cc02_g38940, Cc02_g39780, Cc03_g00380, Cc03_g00700, Cc03_g00810, Cc03_g01180, Cc03_g01440, Cc03_g01450, Cc03_g01470, Cc03_g01540, Cc03_g01630, Cc03_g02120, Cc03_g03320, Cc03_g04040,
Cc03_g04080, Cc03_g04170, Cc03_g04660, Cc03_g05070, Cc03_g05630, Cc03_g06140, Cc03_g06400, Cc03_g06480, Cc03_g07250, Cc03_g07520, Cc03_g07570, Cc03_g08010, Cc03_g08200, Cc03_g08310, Cc03_g08400, Cc03_g08570, Cc03_g08960, Cc03_g09660, Cc03_g09830, Cc03_g10480, Cc03_g11580, Cc03_g11990, Cc03_g12230, Cc03_g12730, Cc03_g14150,
Cc03_g14780, Cc03_g16110, Cc03_g16170, Cc03_g16280, Cc04_g00090, Cc04_g00590, Cc04_g00640, Cc04_g00730, Cc04_g01180, Cc04_g01680, Cc04_g01820, Cc04_g02290, Cc04_g02360, Cc04_g02660, Cc04_g03040, Cc04_g03140, Cc04_g03290, Cc04_g03630, Cc04_g03830, Cc04_g03910, Cc04_g03920, Cc04_g04420, Cc04_g04670, Cc04_g04880, Cc04_g05010,
Cc04_g05100, Cc04_g05170, Cc04_g05290, Cc04_g05320, Cc04_g05440, Cc04_g05650, Cc04_g05870, Cc04_g05940, Cc04_g06100, Cc04_g06360, Cc04_g08670, Cc04_g09030, Cc04_g09200, Cc04_g09430, Cc04_g09440, Cc04_g09860, Cc04_g10090, Cc04_g10350, Cc04_g10570, Cc04_g10890, Cc04_g11010, Cc04_g11160, Cc04_g11490, Cc04_g11830, Cc04_g12210,
Cc04_g12710, Cc04_g13150, Cc04_g13290, Cc04_g13430, Cc04_g13480, Cc04_g13620, Cc04_g13690, Cc04_g14180, Cc04_g14660, Cc04_g15010, Cc04_g15310, Cc04_g15320, Cc04_g15380, Cc04_g15920, Cc04_g15930, Cc04_g16250, Cc04_g16410, Cc04_g16510, Cc04_g16670, Cc04_g16710, Cc04_g16820, Cc04_g16910, Cc04_g17060, Cc05_g00010, Cc05_g00030,
Cc05_g00050, Cc05_g00360, Cc05_g00730, Cc05_g00890, Cc05_g01990, Cc05_g02060, Cc05_g02110, Cc05_g02250, Cc05_g02320, Cc05_g02840, Cc05_g03560, Cc05_g04460, Cc05_g06420, Cc05_g07160, Cc05_g08440, Cc05_g09420, Cc05_g09720, Cc05_g09980, Cc05_g10370, Cc05_g10530, Cc05_g10890, Cc05_g10950, Cc05_g11010, Cc05_g11020, Cc05_g12500,
Cc05_g12510, Cc05_g12830, Cc05_g13080, Cc05_g13300, Cc05_g13380, Cc05_g13710, Cc05_g14290, Cc05_g14320, Cc05_g14370, Cc05_g14430, Cc05_g14690, Cc05_g14810, Cc05_g14850, Cc05_g15130, Cc05_g15180, Cc05_g15190, Cc05_g15350, Cc05_g15510, Cc05_g15720, Cc05_g15890, Cc05_g15980, Cc05_g16090, Cc05_g16250, Cc05_g16420, Cc05_g16470,
Cc06_g00110, Cc06_g00290, Cc06_g00390, Cc06_g00420, Cc06_g00740, Cc06_g00920, Cc06_g01190, Cc06_g01860, Cc06_g01950, Cc06_g02200, Cc06_g02250, Cc06_g02280, Cc06_g02340, Cc06_g02500, Cc06_g02640, Cc06_g02650, Cc06_g02680, Cc06_g02960, Cc06_g03040, Cc06_g03060, Cc06_g03110, Cc06_g03490, Cc06_g03590, Cc06_g03720, Cc06_g03810,
Cc06_g03960, Cc06_g03980, Cc06_g04110, Cc06_g04310, Cc06_g04940, Cc06_g04950, Cc06_g05030, Cc06_g05150, Cc06_g05350, Cc06_g05420, Cc06_g05820, Cc06_g06000, Cc06_g06130, Cc06_g06250, Cc06_g06300, Cc06_g06320, Cc06_g06340, Cc06_g06400, Cc06_g06590, Cc06_g07020, Cc06_g07330, Cc06_g07340, Cc06_g07830, Cc06_g07930, Cc06_g08390,
Cc06_g08550, Cc06_g08680, Cc06_g08690, Cc06_g09310, Cc06_g09380, Cc06_g09420, Cc06_g09550, Cc06_g09640, Cc06_g09660, Cc06_g10150, Cc06_g10520, Cc06_g10930, Cc06_g11120, Cc06_g11690, Cc06_g11720, Cc06_g11740, Cc06_g11840, Cc06_g12240, Cc06_g12580, Cc06_g12660, Cc06_g13760, Cc06_g14260, Cc06_g14540, Cc06_g14550, Cc06_g14980,
Cc06_g15750, Cc06_g15960, Cc06_g16380, Cc06_g16860, Cc06_g17120, Cc06_g17300, Cc06_g17630, Cc06_g17760, Cc06_g17770, Cc06_g17810, Cc06_g18300, Cc06_g18350, Cc06_g18450, Cc06_g19250, Cc06_g19520, Cc06_g19730, Cc06_g20280, Cc06_g22800, Cc06_g23170, Cc07_g00310, Cc07_g00340, Cc07_g00350, Cc07_g00570, Cc07_g00670, Cc07_g00680,
Cc07_g01120, Cc07_g01830, Cc07_g01860, Cc07_g01960, Cc07_g02030, Cc07_g02150, Cc07_g02200, Cc07_g02730, Cc07_g02840, Cc07_g03520, Cc07_g03980, Cc07_g04450, Cc07_g04510, Cc07_g04950, Cc07_g05390, Cc07_g05410, Cc07_g05940, Cc07_g06000, Cc07_g06300, Cc07_g06610, Cc07_g06620, Cc07_g06810, Cc07_g07040, Cc07_g07330, Cc07_g07550,
Cc07_g08420, Cc07_g08480, Cc07_g08520, Cc07_g08620, Cc07_g08680, Cc07_g08750, Cc07_g08780, Cc07_g10640, Cc07_g10780, Cc07_g10840, Cc07_g10900, Cc07_g11120, Cc07_g11190, Cc07_g11410, Cc07_g11510, Cc07_g11600, Cc07_g11910, Cc07_g12610, Cc07_g12640, Cc07_g13130, Cc07_g13190, Cc07_g13300, Cc07_g13500, Cc07_g13840, Cc07_g13960,
Cc07_g14110, Cc07_g15230, Cc07_g15380, Cc07_g16740, Cc07_g17040, Cc07_g17420, Cc07_g17830, Cc07_g17980, Cc07_g18370, Cc07_g18600, Cc07_g20560, Cc07_g20680, Cc08_g00180, Cc08_g00190, Cc08_g00880, Cc08_g01240, Cc08_g02620, Cc08_g03410, Cc08_g04240, Cc08_g04400, Cc08_g06220, Cc08_g06280, Cc08_g06390, Cc08_g06620, Cc08_g06710,
Cc08_g07170, Cc08_g07510, Cc08_g08510, Cc08_g09520, Cc08_g10810, Cc08_g10950, Cc08_g11060, Cc08_g11480, Cc08_g12180, Cc08_g12660, Cc08_g12670, Cc08_g13150, Cc08_g13960, Cc08_g14180, Cc08_g14250, Cc08_g14570, Cc08_g14880, Cc08_g15090, Cc08_g16420, Cc08_g16720, Cc08_g16900, Cc08_g17040, Cc08_g17070, Cc09_g00060, Cc09_g00110,
Cc09_g00250, Cc09_g00410, Cc09_g00450, Cc09_g00700, Cc09_g00820, Cc09_g01000, Cc09_g01030, Cc09_g01180, Cc09_g01510, Cc09_g02830, Cc09_g04240, Cc09_g04620, Cc09_g05530, Cc09_g05750, Cc09_g05990, Cc09_g07290, Cc09_g07370, Cc09_g08230, Cc09_g08840, Cc09_g09730, Cc09_g09830, Cc09_g10370, Cc09_g10510, Cc09_g10630, Cc09_g10650,
Cc10_g00130, Cc10_g00160, Cc10_g00240, Cc10_g00380, Cc10_g00410, Cc10_g00500, Cc10_g00570, Cc10_g00610, Cc10_g00640, Cc10_g00670, Cc10_g00810, Cc10_g01000, Cc10_g01560, Cc10_g01600, Cc10_g01640, Cc10_g01830, Cc10_g01930, Cc10_g01940, Cc10_g02030, Cc10_g02380, Cc10_g02690, Cc10_g02840, Cc10_g03500, Cc10_g03780, Cc10_g04220,
Cc10_g04370, Cc10_g04380, Cc10_g04810, Cc10_g05270, Cc10_g05680, Cc10_g06310, Cc10_g06390, Cc10_g07250, Cc10_g07280, Cc10_g07340, Cc10_g07470, Cc10_g07930, Cc10_g08500, Cc10_g09350, Cc10_g09360, Cc10_g09600, Cc10_g10230, Cc10_g11150, Cc10_g11390, Cc10_g11550, Cc10_g11560, Cc10_g11740, Cc10_g12030, Cc10_g12120, Cc10_g12560,
Cc10_g12750, Cc10_g12860, Cc10_g13780, Cc10_g14410, Cc10_g15000, Cc10_g15010, Cc10_g15800, Cc11_g00030, Cc11_g00620, Cc11_g00680, Cc11_g01010, Cc11_g01330, Cc11_g01680, Cc11_g01720, Cc11_g02060, Cc11_g02180, Cc11_g03220, Cc11_g03230, Cc11_g03430, Cc11_g03560, Cc11_g03570, Cc11_g03920, Cc11_g04620, Cc11_g04690, Cc11_g05320,
Cc11_g05490, Cc11_g05840, Cc11_g06500, Cc11_g06510, Cc11_g08020, Cc11_g08160, Cc11_g08210, Cc11_g08240, Cc11_g08970, Cc11_g09170, Cc11_g09540, Cc11_g09850, Cc11_g10150, Cc11_g10790, Cc11_g10800, Cc11_g10890, Cc11_g11600, Cc11_g11670, Cc11_g12530, Cc11_g12930, Cc11_g13060, Cc11_g13070, Cc11_g13640, Cc11_g13750, Cc11_g14510,
Cc11_g14620, Cc11_g15090, Cc11_g15150, Cc11_g15230, Cc11_g15390, Cc11_g16460, Cc11_g16590, Cc11_g16670, Cc11_g16700, Cc11_g16780, Cc11_g17000, Cc11_g17070, Cc11_g17160, Cc11_g17270, Cc11_g17290, Cc11_g17360, Cc11_g17500
